Target: Cers6
Organism: Rattus norvegicus (translated from human by orthology)
Evidence: text mining, prediction, high-throughput screens or automatic expansion of pathway diagrams; not curated as such by hand
Identifier: F1LTP8

Text-mined or predicted regulation:
1. Esr1 regulates transcription of Cers6 [HTRIdb, PAZAR, DoRothEA confidence D; PMID 18414489]
2. Transcription factors without a cited paper, each regulates transcription of Cers6: A0A8I5ZMQ8, A6IHU9, E2f4, Egr1, Ets1, Fos, Foxa1, Gata2, Gata3, Hnf4a, Prdm14, Tfap2c, Tp53 [PAZAR, DoRothEA confidence D]; Adnp, Foxj2 [ReMap, DoRothEA confidence D]; Spi1 [HOCOMOCO, PAZAR, DoRothEA confidence C]